Spermidine biosynthesis in Pontibacillus halophilus JSM 076056 = DSM 19796

Class: Amine and polyamine biosynthesis. Proteins placed by automatic annotation (unreviewed entries).

Sub-pathway: spermidine from putrescine
Step 1 of 1: spermidine synthase (EC 2.5.1.16). Genes: speE (N781_01240, A0A0A5GRQ8)
  S-adenosyl 3-(methylsulfanyl)propylamine + putrescine = S-methyl-5'-thioadenosine + spermidine + H(+) [RHEA:12721]
